# Phytohormone action > signalling peptides > CRP (cysteine-rich-peptide) category > EPF/EPFL-peptide activity > ERF-peptide receptor (ER)

Organism: Zea mays
Source: MapMan bin assignment (MapMan store resource 537)

Genes assigned to this bin (3):
- LOC100193598 (uncharacterized LOC100193598)
- LOC100279811 (putative leucine-rich repeat receptor-like protein kinase family protein)
- LOC100383941 (uncharacterized LOC100383941)

Identifier: 11.10.2.3.2
Parent bin: Phytohormone action > signalling peptides > CRP (cysteine-rich-peptide) category > EPF/EPFL-peptide activity
